Pathway: Viral life cycle - HIV-1 - Piscinibacter gummiphilus
KEGG pathway rgu03250
Organism: Piscinibacter gummiphilus (Prokaryotes > Bacteria > Betaproteobacteria > Piscinibacter)
The steps and any description are KEGG's general ones. This genome's genes are matched to them by orthology.
Class: Genetic Information Processing > Information processing in viruses

Genes
* A4W93_14255: peptidylprolyl isomerase [K03767; EC 5.2.1.8]
